Phenylalanine metabolism in Corynebacterium ureicelerivorans DSM 45051
Subsystem of AGORA2 Corynebacterium ureicelerivorans DSM 45051, a genome-scale metabolic model of Corynebacterium ureicelerivorans DSM 45051, version 2.01. It holds 11 reactions and 10 genes.

- D-Erythrose 4-phosphate + H2O + Phosphoenolpyruvate -> 2-Dehydro-3-deoxy-D-arabino-heptonate 7-phosphate + phosphate in the cytosol. 3-deoxy-D-arabino-heptulosonate 7-phosphate synthetase (EC 4.1.2.15), encoded by unknown genes and g.244935.CDS.1393.
- 2-Dehydro-3-deoxy-D-arabino-heptonate 7-phosphate -> 3-Dehydroquinate + phosphate in the cytosol. 3-dehydroquinate synthase (EC 4.2.3.4), encoded by g.244935.CDS.1746.
- 3-Dehydroquinate -> 3-Dehydroshikimate + H2O in the cytosol. 3-dehydroquinate dehydratase, irreversible (EC 4.2.1.10), encoded by g.244935.CDS.1102.
- 3-Dehydroshikimate + H+ + NADPH <-> NADP+ + Shikimate in the cytosol. shikimate dehydrogenase (EC 1.1.1.25), encoded by g.244935.CDS.1158.
- ATP + Shikimate -> ADP + H+ + Shikimate 5-phosphate in the cytosol. shikimate kinase (EC 2.7.1.71), encoded by g.244935.CDS.1731.
- Phosphoenolpyruvate + Shikimate 5-phosphate <-> 5-O-(1-Carboxyvinyl)-3-phosphoshikimate + phosphate in the cytosol. 3-phosphoshikimate 1-carboxyvinyltransferase (EC 2.5.1.19), encoded by g.244935.CDS.811.
- 5-O-(1-Carboxyvinyl)-3-phosphoshikimate -> chorismate + phosphate in the cytosol. chorismate synthase (EC 4.2.3.5), encoded by g.244935.CDS.1625.
- L-Arogenate + Oxaloacetate <-> L-aspartate + Prephenate in the cytosol. L-arogenate:2-oxoglutarate aminotransferase (EC 2.6.1.57), encoded by g.244935.CDS.693.
- H+ + Prephenate -> CO2 + H2O + keto-phenylpyruvate in the cytosol. prephenate dehydratase (EC 4.2.1.51), encoded by g.244935.CDS.2084.
- 2-Oxoglutarate + L-phenylalanine <-> L-glutamate + keto-phenylpyruvate in the cytosol. Phenylalanine Transaminase (EC 2.6.1.1, 2.6.1.42, 2.6.1.5, 2.6.1.57, 2.6.1.58, 2.6.1.9), encoded by g.244935.CDS.693 and unknown gene.
- H+ + L-phenylalanine -> CO2 + 2-phenylethanamine in the cytosol. L-Phenylalanine Carboxy-Lyase (EC 4.1.1.28, 4.1.1.53), encoded by g.244935.CDS.503.

Genes: g.244935.CDS.1625, g.244935.CDS.1393, g.244935.CDS.1746, g.244935.CDS.1102, g.244935.CDS.693, g.244935.CDS.503, g.244935.CDS.2084, g.244935.CDS.811, g.244935.CDS.1158, g.244935.CDS.1731